EMBL GEMs Paeniglutamicibacter gangotriensis Lz1y: Folate Metabolism
Organism: Paeniglutamicibacter gangotriensis Lz1y
9 reactions and 12 genes.
The model file names no subsystems; reactions are grouped by the subsystem or pathway that their identifiers have in BiGG, VMH, KEGG or MetaCyc, so a group may be only a fragment of its pathway.

reaction | equation | compartment | EC | gene rule | PMID
Folate reductase | Nicotinamide adenine dinucleotide phosphate - reduced + Folate -> 7,8-Dihydrofolate + Nicotinamide adenine dinucleotide phosphate | cytosol | 1.5.1.3 | WP_007270985.1 | -
Glycolaldehyde dehydrogenase | Glycolaldehyde + H2O + Nicotinamide adenine dinucleotide -> Glycolate + 2 H+ + Nicotinamide adenine dinucleotide - reduced | cytosol | 1.2.1.21 | WP_007269243.1 or WP_007269714.1 or WP_007270651.1 | -
Aminomethyltransferase | 5-Formyltetrahydrofolate + H+ -> H2O + 5,10-Methenyltetrahydrofolate | cytosol | 2.1.2.10 | WP_007271077.1 | -
Methenyltetrahydrofolate cyclohydrolase | H2O + 5,10-Methenyltetrahydrofolate <-> 10-Formyltetrahydrofolate + H+ | cytosol | 3.5.4.9 | WP_007269308.1 or WP_007270680.1 | -
Formyltetrahydrofolate deformylase | 10-Formyltetrahydrofolate + H2O -> Formate + H+ + 5,6,7,8-Tetrahydrofolate | cytosol | 3.5.1.10 | WP_007269585.1 or WP_007270683.1 or WP_007271946.1 or WP_083874216.1 | -
Glycine Cleavage System | Glycine + Nicotinamide adenine dinucleotide + 5,6,7,8-Tetrahydrofolate -> CO2 + 5,10-Methylenetetrahydrofolate + Nicotinamide adenine dinucleotide - reduced + Ammonium | cytosol | 2.1.2.10 | WP_007271076.1 | -
Methylenetetrahydrofolate dehydrogenase (NADP) | 5,10-Methylenetetrahydrofolate + Nicotinamide adenine dinucleotide phosphate <-> 5,10-Methenyltetrahydrofolate + Nicotinamide adenine dinucleotide phosphate - reduced | cytosol | 1.5.1.5 | WP_007270680.1 | -
Tetrahydrofolate aminomethyltransferase | H2O + 5,10-Methenyltetrahydrofolate -> 5-Formyltetrahydrofolate + H+ | cytosol | 2.1.2.10 | - | -
Methylenetetrahydrofolate dehydrogenase  NAD | 5,10-Methylenetetrahydrofolate + Nicotinamide adenine dinucleotide -> 5,10-Methenyltetrahydrofolate + Nicotinamide adenine dinucleotide - reduced | cytosol | 1.5.1.15 | WP_007270680.1 | -

Genes: WP_007270985.1, WP_007271077.1, WP_007269585.1, WP_007270683.1, WP_007271946.1, WP_083874216.1, WP_007269243.1, WP_007269714.1, WP_007270651.1, WP_007271076.1, WP_007269308.1, WP_007270680.1